Pyridoxine 5'-phosphate biosynthesis in Chelonia mydas

Class: Cofactor biosynthesis. Proteins placed by automatic annotation (unreviewed entries).

Sub-pathway: pyridoxine 5'-phosphate from D-erythrose 4-phosphate
Step 3 of 5: phosphoserine transaminase (EC 2.6.1.52). Genes: UY3_12414 (M7BE48)
  O-phospho-L-serine + 2-oxoglutarate = 3-phosphooxypyruvate + L-glutamate [RHEA:14329]
